Organism: Nitrospira japonica. Proteins placed by automatic annotation (unreviewed entries).

Sub-pathway: L-homocysteine from S-adenosyl-L-homocysteine
Step 1 of 1: adenosylhomocysteinase (EC 3.13.2.1). Genes: ahcY (NSJP_1818, A0A1W1I4R8)
  S-adenosyl-L-homocysteine + H2O = L-homocysteine + adenosine [RHEA:21708]

Pathway: L-homocysteine biosynthesis (amino-acid biosynthesis) in Nitrospira japonica.
